LPS lipid A biosynthesis in Sphingobium subterraneum

Class: Bacterial outer membrane biogenesis. Proteins placed by automatic annotation (unreviewed entries).

Member: glucosamine-1-phosphate N-acetyltransferase (EC 2.3.1.157); UDP-N-acetylglucosamine diphosphorylase (EC 2.7.7.23). Genes: glmU (FHS92_000059, A0A841IW11)
  alpha-D-glucosamine 1-phosphate + acetyl-CoA = N-acetyl-alpha-D-glucosamine 1-phosphate + CoA + H(+) [RHEA:13725]
  N-acetyl-alpha-D-glucosamine 1-phosphate + UTP + H(+) = UDP-N-acetyl-alpha-D-glucosamine + diphosphate [RHEA:13509]
